One subsystem of EMBL GEMs Brevibacterium mcbrellneri ATCC 49030, a genome-scale metabolic model of Brevibacterium mcbrellneri ATCC 49030: 68 reactions and 2 genes.
The model file names no subsystems; reactions are grouped by the subsystem or pathway that their identifiers have in BiGG, VMH, KEGG or MetaCyc, so a group may be only a fragment of its pathway.

reaction | equation | compartment | EC | gene rule | PMID
23cAMP transport via diffusion (extracellular to periplasm) | 2',3'-Cyclic AMP [extracellular space] <-> 2',3'-Cyclic AMP [periplasm] | several | - | - | -
23cCMP transport via diffusion (extracellular to periplasm) | 2',3'-Cyclic CMP [extracellular space] <-> 2',3'-Cyclic CMP [periplasm] | several | - | - | -
23cGMP transport via diffusion (extracellular to periplasm) | 2',3'-Cyclic GMP [extracellular space] <-> 2',3'-Cyclic GMP [periplasm] | several | - | - | -
23cUMP transport via diffusion (extracellular to periplasm) | 2',3'-Cyclic UMP [extracellular space] <-> 2',3'-Cyclic UMP [periplasm] | several | - | - | -
LalaDgluMdap (tripeptide) transport via diffusion (extracellular to periplasm) | L-alanine-D-glutamate-meso-2,6-diaminoheptanedioate [extracellular space] <-> L-alanine-D-glutamate-meso-2,6-diaminoheptanedioate [periplasm] | several | - | - | -
LalaDgluMdapDala (pentapeptide) transport via diffusion (extracellular to periplasm) | L-alanine-D-glutamate-meso-2,6-diaminoheptanedioate-D-alanine [extracellular space] <-> L-alanine-D-glutamate-meso-2,6-diaminoheptanedioate-D-alanine [periplasm] | several | - | - | -
Acetoacetate transport via diffusion (extracellular to periplasm) | Acetoacetate [extracellular space] <-> Acetoacetate [periplasm] | several | - | - | -
Acetate transport via diffusion (extracellular to periplasm) | Acetate [extracellular space] <-> Acetate [periplasm] | several | - | WP_005884160.1 or WP_005884187.1 | -
Adenine transport via diffusion (extracellular to periplasm) | Adenine [extracellular space] <-> Adenine [periplasm] | several | - | - | -
Alpha-ketoglutarate transport via diffusion (extracellular to periplasm) | 2-Oxoglutarate [extracellular space] <-> 2-Oxoglutarate [periplasm] | several | - | - | -
GlcNAc-anhMurNAc transport via diffusion (extracellular to periplasm) | N-Acetyl-D-glucosamine(anhydrous)N-Acetylmuramic acid [extracellular space] <-> N-Acetyl-D-glucosamine(anhydrous)N-Acetylmuramic acid [periplasm] | several | - | - | -
L-arabinose transport via diffusion (extracellular to periplasm) | L-Arabinose [extracellular space] <-> L-Arabinose [periplasm] | several | - | - | -
L-arginine transport via diffusion (extracellular to periplasm) | L-Arginine [extracellular space] <-> L-Arginine [periplasm] | several | - | - | -
Arsenite transport via diffusion (extracellular to periplasm) | Arsenite [extracellular space] <-> Arsenite [periplasm] | several | - | - | -
Butyrate transport via diffusion (extracellular to periplasm) | Butyrate (n-C4:0) [extracellular space] <-> Butyrate (n-C4:0) [periplasm] | several | - | WP_005884160.1 or WP_005884187.1 | -
Calcium (Ca+2) transport via diffusion (extracellular to periplasm) | Calcium [extracellular space] <-> Calcium [periplasm] | several | 3.6.3.8 | WP_005884160.1 or WP_005884187.1 | -
Cadmium (Cd+2) transport via diffusion (extracellular to periplasm) | Cadmium [extracellular space] <-> Cadmium [periplasm] | several | - | WP_005884160.1 or WP_005884187.1 | -
L-Cysteinylglycine transport via diffusion (extracellular to periplasm) | Cys-Gly [extracellular space] <-> Cys-Gly [periplasm] | several | - | - | -
Chloride (Cl-1) transport via diffusion (extracellular to periplasm) | Chloride [extracellular space] <-> Chloride [periplasm] | several | - | WP_005884160.1 or WP_005884187.1 | -
CO2 transport via diffusion (extracellular to periplasm) | CO2 [extracellular space] <-> CO2 [periplasm] | several | - | WP_005884160.1 or WP_005884187.1 | -
Cobalt (Co+2) transport via diffusion (extracellular to periplasm) | Co2+ [extracellular space] <-> Co2+ [periplasm] | several | - | WP_005884160.1 or WP_005884187.1 | -
Copper (Cu+2) transport via diffusion (extracellular to periplasm) | Cu2+ [extracellular space] <-> Cu2+ [periplasm] | several | - | WP_005884160.1 or WP_005884187.1 | -
Cytidine transport via diffusion (extracellular to periplasm) | Cytidine [extracellular space] <-> Cytidine [periplasm] | several | - | - | -
D-Alanine transport via diffusion (extracellular to periplasm) | D-Alanine [extracellular space] <-> D-Alanine [periplasm] | several | - | - | -
Decanoate transport via diffusion (extracellular to periplasm) | Decanoate (n-C10:0) [extracellular space] <-> Decanoate (n-C10:0) [periplasm] | several | - | - | -
Ethanol transport via diffusion (extracellular to periplasm) | Ethanol [extracellular space] <-> Ethanol [periplasm] | several | - | WP_005884160.1 or WP_005884187.1 | -
Iron (II) transport via diffusion (extracellular to periplasm) | Fe2+ [extracellular space] <-> Fe2+ [periplasm] | several | - | WP_005884160.1 or WP_005884187.1 | -
Iron (III) transport via diffusion (extracellular to periplasm) | Fe3+ [extracellular space] <-> Fe3+ [periplasm] | several | - | WP_005884160.1 or WP_005884187.1 | -
Formate transport via diffusion (extracellular to periplasm) | Formate [extracellular space] <-> Formate [periplasm] | several | - | WP_005884160.1 or WP_005884187.1 | -
Glycero-3-phosphoethanolamine transport via diffusion (extracellular to periplasm) | Sn-Glycero-3-phosphoethanolamine [extracellular space] <-> Sn-Glycero-3-phosphoethanolamine [periplasm] | several | - | - | -
D-glucuronat transport via diffusion (extracellular to periplasm) | D-Glucuronate [extracellular space] <-> D-Glucuronate [periplasm] | several | - | WP_005884160.1 or WP_005884187.1 | -
L-glutamine transport via diffusion (extracellular to periplasm) | L-Glutamine [extracellular space] <-> L-Glutamine [periplasm] | several | - | - | -
Glycine betaine transport via diffusion (extracellular to periplasm) | Glycine betaine [extracellular space] <-> Glycine betaine [periplasm] | several | - | - | -
Glycerol transport via diffusion (extracellular to periplasm) | Glycerol [extracellular space] <-> Glycerol [periplasm] | several | - | WP_005884160.1 or WP_005884187.1 | -
Guanosine transport via diffusion (extracellular to periplasm) | Guanosine [extracellular space] <-> Guanosine [periplasm] | several | - | - | -
H2O transport via diffusion (extracellular to periplasm) | H2O [extracellular space] <-> H2O [periplasm] | several | - | WP_005884160.1 or WP_005884187.1 (can also be spontaneous) | -
Hydrogen transport via diffusion (extracellular to periplasm) | H2 [extracellular space] <-> H2 [periplasm] | several | - | WP_005884160.1 or WP_005884187.1 | -
Mercury (Hg+2) transport via diffusion (extracellular to periplasm) | Hg2+ [extracellular space] <-> Hg2+ [periplasm] | several | - | - | -
L-histidine transport via diffusion (extracellular to periplasm) | L-Histidine [extracellular space] <-> L-Histidine [periplasm] | several | - | - | -
Proton transport via diffusion (extracellular to periplasm) | H+ [extracellular space] <-> H+ [periplasm] | several | - | WP_005884160.1 or WP_005884187.1 | -
Hypoxanthine transport via diffusion (extracellular to periplasm) | Hypoxanthine [extracellular space] <-> Hypoxanthine [periplasm] | several | - | WP_005884160.1 or WP_005884187.1 | -
L-isoleucine transport via diffusion (extracellular to periplasm) | L-Isoleucine [extracellular space] <-> L-Isoleucine [periplasm] | several | - | WP_005884160.1 or WP_005884187.1 | -
Potassium transport via diffusion (extracellular to periplasm) | Potassium [extracellular space] <-> Potassium [periplasm] | several | - | WP_005884160.1 or WP_005884187.1 | -
L-leucine transport via diffusion (extracellular to periplasm) | L-Leucine [extracellular space] <-> L-Leucine [periplasm] | several | - | WP_005884160.1 or WP_005884187.1 | -
L-lysine transport via diffusion (extracellular to periplasm) | L-Lysine [extracellular space] <-> L-Lysine [periplasm] | several | - | WP_005884160.1 or WP_005884187.1 | -
Malate transport via diffusion (extracellular to periplasm) | L-Malate [extracellular space] <-> L-Malate [periplasm] | several | - | - | -
Methanol transport via diffusion (extracellular to periplasm) | Methanol [extracellular space] <-> Methanol [periplasm] | several | - | WP_005884160.1 or WP_005884187.1 | -
Magnesium (Mg+2) transport via diffusion (extracellular to periplasm) | Magnesium [extracellular space] <-> Magnesium [periplasm] | several | - | WP_005884160.1 or WP_005884187.1 | -
Manganese (Mn+2) transport via diffusion (extracellular to periplasm) | Mn2+ [extracellular space] <-> Mn2+ [periplasm] | several | - | WP_005884160.1 or WP_005884187.1 | -
Molybdate transport via diffusion (extracellular to periplasm) | Molybdate [extracellular space] <-> Molybdate [periplasm] | several | - | WP_005884160.1 or WP_005884187.1 | -
Sodium transport via diffusion (extracellular to periplasm) | Sodium [extracellular space] <-> Sodium [periplasm] | several | - | WP_005884160.1 or WP_005884187.1 | -
Ammonia transport via diffusion (extracellular to periplasm) | Ammonium [extracellular space] <-> Ammonium [periplasm] | several | - | WP_005884160.1 or WP_005884187.1 (can also be spontaneous) | -
Nickel transport via diffusion (extracellular to periplasm) | Nickel [extracellular space] <-> Nickel [periplasm] | several | - | WP_005884160.1 or WP_005884187.1 | -
Nitrite transport via diffusion (extracellular to periplasm) | Nitrite [extracellular space] <-> Nitrite [periplasm] | several | - | WP_005884160.1 or WP_005884187.1 | -
Nitrate transport via diffusion (extracellular to periplasm) | Nitrate [extracellular space] <-> Nitrate [periplasm] | several | - | WP_005884160.1 or WP_005884187.1 | -
Octanoate transport via diffusion (extracellular to periplasm) | Octanoate (n-C8:0) [extracellular space] <-> Octanoate (n-C8:0) [periplasm] | several | - | - | -
Phosphate transport via diffusion (extracellular to periplasm) | Phosphate [extracellular space] <-> Phosphate [periplasm] | several | - | WP_005884160.1 or WP_005884187.1 | -
Propionate transport via diffusion | Propionate (n-C3:0) [extracellular space] <-> Propionate (n-C3:0) [periplasm] | several | - | WP_005884160.1 or WP_005884187.1 | -
L-Prolinylglycine transport via diffusion (extracellular to periplasm) | L-Prolinylglycine [extracellular space] <-> L-Prolinylglycine [periplasm] | several | - | - | -
Putrescine transport via diffusion (extracellular to periplasm) | Putrescine [extracellular space] <-> Putrescine [periplasm] | several | - | - | -
Pyruvate transport via diffusion (extracellular to periplasm) | Pyruvate [extracellular space] <-> Pyruvate [periplasm] | several | - | WP_005884160.1 or WP_005884187.1 | -
Ribose transport via diffusion (extracellular to periplasm) | D-Ribose [extracellular space] <-> D-Ribose [periplasm] | several | - | - | -
Shikimate transport via diffusion (extracellular to periplasm) | Shikimate [extracellular space] <-> Shikimate [periplasm] | several | - | - | -
Sulfate transport via diffusion (extracellular to periplasm) | Sulfate [extracellular space] <-> Sulfate [periplasm] | several | - | WP_005884160.1 or WP_005884187.1 | -
Taurine transport via diffusion (extracellular to periplasm) | Taurine [extracellular space] <-> Taurine [periplasm] | several | - | WP_005884160.1 or WP_005884187.1 | -
UMP transport via diffusion (extracellular to periplasm) | UMP [extracellular space] <-> UMP [periplasm] | several | - | - | -
L-valine transport via diffusion (extracellular to periplasm) | L-Valine [extracellular space] <-> L-Valine [periplasm] | several | - | WP_005884160.1 or WP_005884187.1 | -
Zinc (Zn+2) transport via diffusion (extracellular to periplasm) | Zinc [extracellular space] <-> Zinc [periplasm] | several | - | WP_005884160.1 or WP_005884187.1 | -

Genes: WP_005884160.1, WP_005884187.1

Subsystem: Transport, Outer Membrane Porin